Target: Tnni1
Organism: Mus musculus (translated from human by orthology)
Evidence: text mining, prediction, high-throughput screens or automatic expansion of pathway diagrams; not curated as such by hand
Identifier: Q9WUZ5
Protein name: Troponin I, slow skeletal muscle

Text-mined or predicted regulation:
Transcription factors without a cited paper, each regulates transcription of Tnni1: Ctcf, Egr1, Esr1, Hnf4a, Sox2, Stat1, Tfap2c, Tp53 [PAZAR, DoRothEA confidence D]; Ep300 [ENCODE-distal]